# Glycerophospholipid metabolism - Granulibacter bethesdensis NIH3.1
KEGG pathway gbc00564
Organism: Granulibacter bethesdensis NIH3.1 (Prokaryotes > Bacteria > Alphaproteobacteria > Granulibacter)
Projected from a reference pathway through KEGG orthologs, so not all of it need apply to this organism.
Class: Metabolism > Lipid metabolism

Phosphatidylcholine (PC) biosynthesis, PE => PC (module M00091, complete in this genome)
Step 1: Phosphatidylethanolamine => Phosphatidyl-N-methylethanolamine. S-Adenosyl-L-methionine + Phosphatidylethanolamine <=> S-Adenosyl-L-homocysteine + Phosphatidyl-N-methylethanolamine (R02056, EC 2.1.1.17). Catalysed by phosphatidylethanolamine/phosphatidyl-N-methylethanolamine N-methyltransferase: GbCGDNIH3_0800, GbCGDNIH3_2260.
Step 2: Phosphatidyl-N-methylethanolamine => Phosphatidyl-N-dimethylethanolamine. S-Adenosyl-L-methionine + Phosphatidyl-N-methylethanolamine <=> S-Adenosyl-L-homocysteine + Phosphatidyl-N-dimethylethanolamine (R03424, EC 2.1.1.71). Catalysed by phosphatidylethanolamine/phosphatidyl-N-methylethanolamine N-methyltransferase: GbCGDNIH3_0800, GbCGDNIH3_2260.
Step 3: Phosphatidyl-N-dimethylethanolamine => Phosphatidylcholine. S-Adenosyl-L-methionine + Phosphatidyl-N-dimethylethanolamine <=> S-Adenosyl-L-homocysteine + Phosphatidylcholine (R01320, EC 2.1.1.71). Catalysed by phosphatidylethanolamine/phosphatidyl-N-methylethanolamine N-methyltransferase: GbCGDNIH3_0800, GbCGDNIH3_2260.

Phosphatidylethanolamine (PE) biosynthesis, PA => PS => PE (module M00093, complete in this genome)
Step 1: Phosphatidate => CDP-diacylglycerol. CTP + Phosphatidate <=> Diphosphate + CDP-diacylglycerol (R01799, EC 2.7.7.41). Catalysed by phosphatidate cytidylyltransferase: GbCGDNIH3_0937.
Step 2: CDP-diacylglycerol => Phosphatidylserine. CDP-diacylglycerol + L-Serine <=> CMP + Phosphatidylserine (R01800, EC 2.7.8.8). Catalysed by CDP-diacylglycerol---serine O-phosphatidyltransferase: GbCGDNIH3_0342.
Step 3: Phosphatidylserine => Phosphatidylethanolamine. Phosphatidylserine <=> Phosphatidylethanolamine + CO2 (R02055, EC 4.1.1.65). Catalysed by phosphatidylserine decarboxylase: GbCGDNIH3_0341.

Further reactions
- sn-Glycerol 3-phosphate <=> Glycerone phosphate. sn-Glycerol 3-phosphate + NAD+ <=> Glycerone phosphate + NADH + H+ (R00842, EC 1.1.1.94). Catalysed by glycerol-3-phosphate dehydrogenase (NAD(P)+): GbCGDNIH3_2427.
- 1-Acyl-sn-glycerol 3-phosphate => Phosphatidate. Phosphatidate + CoA <=> 1-Acyl-sn-glycerol 3-phosphate + Acyl-CoA (R02241, EC 2.3.1.51). Catalysed by 1-acyl-sn-glycerol-3-phosphate acyltransferase: GbCGDNIH3_0134.
- sn-Glycerol 3-phosphate <=> Glycerone phosphate. sn-Glycerol 3-phosphate + NADP+ <=> Glycerone phosphate + NADPH + H+ (R00844, EC 1.1.1.94). Catalysed by glycerol-3-phosphate dehydrogenase (NAD(P)+): GbCGDNIH3_2427.
- sn-Glycerol 3-phosphate => 1-Acyl-sn-glycerol 3-phosphate. Acyl phosphate + sn-Glycerol 3-phosphate <=> 1-Acyl-sn-glycerol 3-phosphate + Orthophosphate (R12241, EC 2.3.1.275). Catalysed by acyl phosphate:glycerol-3-phosphate acyltransferase: GbCGDNIH3_0806.
- Ethanolamine <=> Acetaldehyde. Ethanolamine <=> Acetaldehyde + Ammonia (R00749, EC 4.3.1.7). Catalysed by ethanolamine ammonia-lyase large subunit: GbCGDNIH3_1891; ethanolamine ammonia-lyase small subunit: GbCGDNIH3_1892.
- 2-Acyl-sn-glycero-3-phosphoethanolamine => Phosphatidylethanolamine. Acyl-[acyl-carrier protein] + 2-Acyl-sn-glycero-3-phosphoethanolamine <=> Acyl-carrier protein + Phosphatidylethanolamine (R04864, EC 2.3.1.40). Catalysed by acyl-[acyl-carrier-protein]-phospholipid O-acyltransferase / long-chain-fatty-acid--[acyl-carrier-protein] ligase: GbCGDNIH3_2359.
- CDP-diacylglycerol => Phosphatidylglycerophosphate. CDP-diacylglycerol + sn-Glycerol 3-phosphate <=> CMP + Phosphatidylglycerophosphate (R01801, EC 2.7.8.5). Catalysed by CDP-diacylglycerol---glycerol-3-phosphate 3-phosphatidyltransferase: GbCGDNIH3_2083.
- Phosphatidylglycerophosphate => Phosphatidylglycerol. Phosphatidylglycerophosphate + H2O <=> Phosphatidylglycerol + Orthophosphate (R02029, EC 3.1.3.27). Catalysed by phosphatidylglycerophosphatase A: GbCGDNIH3_1193.
- CDP-diacylglycerol + Phosphatidylglycerol => Cardiolipin. Phosphatidylglycerol + CDP-diacylglycerol <=> Cardiolipin + CMP (R02030, EC 2.7.8.41). Catalysed by cardiolipin synthase (CMP-forming): GbCGDNIH3_2036.

Modules complete in this genome
- Phosphatidylcholine (PC) biosynthesis, PE => PC (M00091)
- Phosphatidylethanolamine (PE) biosynthesis, PA => PS => PE (M00093)
